Lipoprotein biosynthesis (diacylglyceryl transfer) in Moritella yayanosii

Class: Protein modification. Proteins placed by automatic annotation (unreviewed entries).

Member: phosphatidylglycerol--prolipoprotein diacylglyceryl transferase (EC 2.5.1.145). Genes: lgt (MORIYA_2501, A0A330LPR7)
  L-cysteinyl-[prolipoprotein] + a 1,2-diacyl-sn-glycero-3-phospho-(1'-sn-glycerol) = an S-1,2-diacyl-sn-glyceryl-L-cysteinyl-[prolipoprotein] + sn-glycerol 1-phosphate + H(+) [RHEA:56712]
